Neuroactive ligand signaling - Ruditapes philippinarum (Manila clam)
KEGG pathway rphi04082
Organism: Ruditapes philippinarum (Manila clam) (Eukaryotes > Animals > other Protostomes > Mollusks)
Derived from the reference map by orthology, which does not show that the pathway is active here.
Class: Environmental Information Processing > Signaling molecules and interaction

Neuroactive ligand signaling is a process where receptors and ligands on the cell membrane initiate intracellular signaling pathways. It plays a crucial role in the development of various brain disorders.

[Interactions and regulation (reference wiring, genes placed by orthology)]
  132715796 [GNAQ] group (132715796 [GNAQ], 132719500 [GNAQ], 132730269 [GNAQ], 132745287 [GNAQ]) activates 132734955 [PLCB]/132747313 [PLCB].
  132734955 [PLCB]/132747313 [PLCB] is linked to 132719370 [PRKCA] via Diacylglycerol.
  L-Glutamate is linked to 132749795 [GRM1] (relation type not given).
  132749795 [GRM1] activates 132715796 [GNAQ] group.

[Genes]
  132749795: metabotropic glutamate receptor 1-like [K04603]
  132715796: guanine nucleotide-binding protein subunit alpha-14-like [K04634]
  132719500: guanine nucleotide-binding protein subunit alpha-11-like [K04634]
  132730269: guanine nucleotide-binding protein subunit alpha-14-like [K04634]
  132745287: guanine nucleotide-binding protein G(q) subunit alpha isoform X1 [K04634]
  132734955: 1-phosphatidylinositol 4,5-bisphosphate phosphodiesterase beta-4-like isoform X1 [K05858; EC 3.1.4.11]
  132747313: 1-phosphatidylinositol 4,5-bisphosphate phosphodiesterase beta-1-like isoform X1 [K05858; EC 3.1.4.11]
  132719370: calcium-dependent protein kinase C-like isoform X1 [K02677; EC 2.7.11.13]
